Organism: Edaphosphingomonas haloaromaticamans. Proteins placed by automatic annotation (unreviewed entries).

Sub-pathway: sn-glycerol 3-phosphate from glycerol
Step 1 of 1: glycerol kinase (EC 2.7.1.30). Genes: glpK (BHE75_01673, A0A1S1HC36)
  glycerol + ATP = sn-glycerol 3-phosphate + ADP + H(+) [RHEA:21644]

Pathway: glycerol degradation via glycerol kinase pathway (polyol metabolism) in Edaphosphingomonas haloaromaticamans.
